7-cyano-7-deazaguanine biosynthesis in Streptomyces violaceus subsp. violarus

Class: Purine metabolism. Proteins placed by automatic annotation (unreviewed entries).

Member: 6-carboxytetrahydropterin synthase (EC 4.1.2.50). Genes: FHS41_001152 (A0A7W4ZLG3)
  7,8-dihydroneopterin 3'-triphosphate + H2O = 6-carboxy-5,6,7,8-tetrahydropterin + triphosphate + acetaldehyde + 2 H(+) [RHEA:27966]
